KBase model GCF_001006045.1: beta-Alanine metabolism
Organism: Geoglobus ahangari
3 reactions and 2 genes.
The model file names no subsystems; reactions are grouped by the subsystem or pathway that their identifiers have in BiGG, VMH, KEGG or MetaCyc, so a group may be only a fragment of its pathway.

- 3-Hydroxypropanoyl-CoA <=> H2O + Acrylyl-CoA in the cytosol. 3-Hydroxypropionyl-CoA hydro-lyase (EC 4.2.1.116, 4.2.1.17), encoded by GAH_RS06590 and GAH_RS03990.
- L-Aspartate + H+ => CO2 + beta-Alanine in the cytosol. L-aspartate 1-carboxy-lyase (beta-alanine-forming) (EC 4.1.1.11, 4.1.1.15), no gene assigned.
- ATP + beta-Alanine + Pantoate => PPi + AMP + 2 H+ + PAN in the cytosol. (R)-Pantoate:beta-alanine ligase (AMP-forming) (EC 6.3.2.1), no gene assigned.

Genes: GAH_RS06590, GAH_RS03990